One subsystem of EMBL GEMs Desulfovibrio oxyclinae DSM 11498, a genome-scale metabolic model of Desulfovibrio oxyclinae DSM 11498: 48 reactions and 54 genes.
The model file names no subsystems; reactions are grouped by the subsystem or pathway that their identifiers have in BiGG, VMH, KEGG or MetaCyc, so a group may be only a fragment of its pathway.

reaction | equation | compartment | EC | gene rule | PMID
Arabinose-5-phosphate isomerase | D-Ribulose 5-phosphate <=> D-Arabinose 5-phosphate | cytosol | 5.3.1.13 | WP_018123539.1 | -
N-Acetylneuraminate lyase | N-Acetylneuraminate => N-Acetyl-D-mannosamine + Pyruvate | cytosol | 4.1.3.3 | - | -
Alcohol dehydrogenase (methanol) | Methanol + Nicotinamide adenine dinucleotide <=> Formaldehyde + H+ + Nicotinamide adenine dinucleotide - reduced | cytosol | 1.1.1.244 | WP_018123326.1 | -
Alcohol dehydrogenase (glycerol) | D-Glyceraldehyde + H+ + Nicotinamide adenine dinucleotide - reduced <=> Glycerol + Nicotinamide adenine dinucleotide | cytosol | 1.1.1.72 | WP_018123329.1 | -
Glycerol kinase | ATP + Glycerol => ADP + Glycerol 3-phosphate + H+ | cytosol | 2.7.1.30 | WP_018125630.1 | -
Alcohol dehydrogenase (butanol) | Nicotinamide adenine dinucleotide + Butanol <=> Butanal + H+ + Nicotinamide adenine dinucleotide - reduced | cytosol | 1.1.1, 1.1.1.- | WP_018123326.1 or WP_018123329.1 | -
Butyraldehyde:ferredoxin oxidoreductase | Butanal + H2O + Ferredoxin (oxidized form 4:2) <=> Butyrate (n-C4:0) + 3 H+ + Ferredoxin (reduced form 4:2) | cytosol | - | WP_018123338.1 | -
Pyruvate synthase | 2-Oxobutanoate + Coenzyme A + Ferredoxin (oxidized form 4:2) <=> CO2 + H+ + Propanoyl-CoA + Ferredoxin (reduced form 4:2) | cytosol | - | WP_018124181.1 and WP_018124182.1 and WP_018124183.1 and WP_018124184.1 | -
4-methyl-2-oxopentaoate dehydrogenase (ferredoxin) | 4-Methyl-2-oxopentanoate + Coenzyme A + Ferredoxin (oxidized form 4:2) <=> CO2 + H+ + Isovaleryl-CoA + Ferredoxin (reduced form 4:2) | cytosol | - | WP_018124181.1 and WP_018124182.1 and WP_018124183.1 and WP_018124184.1 | -
3-methyl-2-oxobutanoate dehydrogenase (ferredoxin) | 3-Methyl-2-oxobutanoate + Coenzyme A + Ferredoxin (oxidized form 4:2) <=> CO2 + H+ + Isobutyryl-CoA + Ferredoxin (reduced form 4:2) | cytosol | - | WP_018124181.1 and WP_018124182.1 and WP_018124183.1 and WP_018124184.1 | -
3-methyl-2-oxopentanoate dehydrogenase (ferredoxin) | (S)-3-Methyl-2-oxopentanoate + Coenzyme A + Ferredoxin (oxidized form 4:2) <=> CO2 + H+ + 2-Methylbutanoyl-CoA + Ferredoxin (reduced form 4:2) | cytosol | - | WP_018124181.1 and WP_018124182.1 and WP_018124183.1 and WP_018124184.1 | -
3-oxoacid CoA-transferase (Succinyl-CoA: 3-methylbutanoate) | Succinyl-CoA + 3-Methylbutanoic acid <=> Succinate + Isovaleryl-CoA | cytosol | - | - | -
Phosphate acetyltransferase | Phosphate + Propanoyl-CoA => Coenzyme A + Propanoyl phosphate | cytosol | 2.3.1.8 | WP_018123844.1 | -
Propionate kinase | ADP + Propanoyl phosphate <=> ATP + Propionate (n-C3:0) | cytosol | 2.7.2.15 | WP_018123845.1 | -
Acetate-CoA ligase (ADP-forming) | ATP + Coenzyme A + Propionate (n-C3:0) => ADP + Phosphate + Propanoyl-CoA | cytosol | 6.2.1.13 | WP_018124331.1 | -
L-fucose isomerase | D Arabinose <=> D-Ribulose | cytosol | 5.3.1.3 | WP_083909219.1 | -
3,5-cyclic-nucleotide phosphodiesterase | H2O + Cyclic diguanosine monophosphate => H+ + 5-Phosphoguanylyl(3->5)guanosine | cytosol | - | WP_018123653.1 or WP_018123688.1 or WP_018123853.1 or WP_018124170.1 or WP_018124274.1 or WP_018124446.1 or WP_018124589.1 or WP_018125028.1 or WP_018125282.1 or WP_018126044.1 or WP_018126048.1 or WP_018126101.1 or WP_051069594.1 or WP_083909141.1 | -
Cytidine hydrolase | Cytidine + H2O => Cytosine + D-Ribose | cytosol | 3.2.2.8 | WP_018123657.1 | -
Beta-fructofuranosidase | H2O + Sucrose 6-phosphate => D-Fructose + D-Glucose 6-phosphate | cytosol | 3.2.1.26 | - | -
Hexokinase (D-fructose:ATP) | ATP + D-Fructose => ADP + D-Fructose 6-phosphate + H+ | cytosol | 2.7.1.4 | - | -
Phosphoglucomutase | D-Glucose 1-phosphate <=> D-Glucose 6-phosphate | cytosol | 5.4.2.5 | WP_018123696.1 | -
Alpha,alpha-trehalose-phosphate synthase (UDP-forming) | D-Glucose 6-phosphate + UDPglucose => H+ + Alpha,alpha'-Trehalose 6-phosphate + UDP | cytosol | 2.4.1.15 | WP_018123665.1 | -
Trehalose-6-phosphate hydrolase | H2O + Alpha,alpha'-Trehalose 6-phosphate => D-Glucose 6-phosphate + D-Glucose | cytosol | 3.2.1.93 | - | -
Hydroxypyruvate isomerase | Hydroxypyruvate <=> 2-Hydroxy-3-oxopropanoate | cytosol | 5.3.1.22 | - | -
Tartronate semialdehyde reductase | 2-Hydroxy-3-oxopropanoate + H+ + Nicotinamide adenine dinucleotide - reduced <=> (R)-Glycerate + Nicotinamide adenine dinucleotide | cytosol | 1.1.1.60 | - | -
Hydroxypyruvate reductase (NADH) | H+ + Hydroxypyruvate + Nicotinamide adenine dinucleotide - reduced => (R)-Glycerate + Nicotinamide adenine dinucleotide | cytosol | 1.1.1.81 | WP_018125039.1 | -
Ketoinositol reductase | Myo-Inositol + Nicotinamide adenine dinucleotide phosphate <=> H+ + Nicotinamide adenine dinucleotide phosphate - reduced + 2-Inosose | cytosol | - | WP_018124244.1 | -
Lacaldehyde reductase (S-propane-1,2-diol forming) | H+ + L-Lactaldehyde + Nicotinamide adenine dinucleotide - reduced <=> (S)-Propane-1,2-diol + Nicotinamide adenine dinucleotide | cytosol | 1.1.1.77 | WP_018125562.1 | -
2-methylcitrate dehydratase | 2-Methylcitrate => Cis-2-Methylaconitate + H2O | cytosol | 4.2.1.79 | - | -
2-methylisocitrate dehydratase | Cis-2-Methylaconitate + H2O <=> Methylisocitrate | cytosol | 4.2.1.99 | WP_018124551.1 | -
Maltodextrin phosphorylase (maltoheptaose) | Maltoheptaose + Phosphate <=> D-Glucose 1-phosphate + Maltohexaose | cytosol | 2.4.1.1 | - | -
Maltodextrin phosphorylase (maltopentaose) | Maltopentaose + Phosphate <=> D-Glucose 1-phosphate + Maltotetraose | cytosol | 2.4.1.1 | - | -
Maltodextrin phosphorylase (maltohexaose) | Maltohexaose + Phosphate <=> D-Glucose 1-phosphate + Maltopentaose | cytosol | 2.4.1.1 | - | -
Maltodextrin glucosidase (maltotetraose) | H2O + Maltotetraose => D-Glucose + Maltotriose | cytosol | - | - | -
Maltodextrin glucosidase (maltotriose) | H2O + Maltotriose => D-Glucose + Maltose | cytosol | 3.2.1.20 | - | -
2-Oxobutanoate formate lyase | 2-Oxobutanoate + Coenzyme A => Formate + Propanoyl-CoA | cytosol | 2.3.1.54 | WP_018124698.1 and WP_018124699.1 | -
Phenylacetate-CoA ligase | ATP + Coenzyme A + Phenylacetic acid => AMP + Phenylacetyl-CoA + Diphosphate | cytosol | 6.2.1.30 | WP_018123348.1 or WP_018124160.1 or WP_018125444.1 or WP_018125827.1 or WP_040372110.1 | -
Phosphoglycolate phosphatase | 2-Phosphoglycolate + H2O => Glycolate + Phosphate | cytosol | 3.1.3.18 | WP_018125426.1 or WP_018126100.1 | -
Glycolate oxidase | Glycolate + Menaquinone 8 => Glyoxylate + Menaquinol 8 | cytosol | - | WP_018123843.1 and WP_018124628.1 | -
Glycine transaminase | L-Glutamate + Glyoxylate => 2-Oxoglutarate + Glycine | cytosol | 2.6.1.44 | WP_018123211.1 | -
Phosphomannomutase | D-Mannose 1-phosphate <=> D-Mannose 6-phosphate | cytosol | 5.4.2.8 | WP_018124667.1 | -
Propanal:ferredoxin oxidoreductase | H2O + Propanal + Ferredoxin (oxidized form 4:2) => 3 H+ + Propionate (n-C3:0) + Ferredoxin (reduced form 4:2) | cytosol | - | WP_018123338.1 | -
Phosphopentomutase 2 (deoxyribose) | 2-Deoxy-D-ribose 1-phosphate <=> 2-Deoxy-D-ribose 5-phosphate | cytosol | 5.4.2.7 | - | -
Deoxyribose-phosphate aldolase | 2-Deoxy-D-ribose 5-phosphate => Acetaldehyde + Glyceraldehyde 3-phosphate | cytosol | 4.1.2.4 | WP_018123154.1 | -
Acetaldehyde:ferredoxin oxidoreductase | Acetaldehyde + H2O + Ferredoxin (oxidized form 4:2) => Acetate + 3 H+ + Ferredoxin (reduced form 4:2) | cytosol | - | WP_018123338.1 | -
Aldehyde dehydrogenase (acetaldehyde, NAD) | Acetaldehyde + H2O + Nicotinamide adenine dinucleotide => Acetate + 2 H+ + Nicotinamide adenine dinucleotide - reduced | cytosol | 1.2.1.5 | WP_018123318.1 | -
UDPglucose 4-epimerase | UDPglucose <=> UDPgalactose | cytosol | 5.1.3.2 | WP_018124249.1 or WP_018124263.1 or WP_018124288.1 or WP_018124301.1 or WP_018124367.1 | -
Uridine hydrolase | H2O + Uridine => D-Ribose + Uracil | cytosol | 3.2.2.3 | WP_018123657.1 | -

Subsystem: Alternate Carbon Metabolism